A KEGG organism pathway
Organism: Citrobacter braakii (Prokaryotes > Bacteria > Enterobacteria > Citrobacter)
Genes are placed on KEGG's reference pathway by orthology. The organism may not use every step.

[Reaction sequence 1]
(1) GTP => 2,5-Diamino-6-(5-phospho-D-ribosylamino)pyrimidin-4(3H)-one. GTP + 4 H2O <=> Formate + 2,5-Diamino-6-(5-phospho-D-ribosylamino)pyrimidin-4(3H)-one + 2 Orthophosphate (R00425, EC 3.5.4.25). Catalysed by GTP cyclohydrolase II: ribA (A6J81_05290).
(2) 2,5-Diamino-6-(5-phospho-D-ribosylamino)pyrimidin-4(3H)-one => 5-Amino-6-(5'-phosphoribosylamino)uracil. 2,5-Diamino-6-(5-phospho-D-ribosylamino)pyrimidin-4(3H)-one + H2O <=> 5-Amino-6-(5'-phosphoribosylamino)uracil + Ammonia (R03459, EC 3.5.4.26). Catalysed by diaminohydroxyphosphoribosylaminopyrimidine deaminase / 5-amino-6-(5-phosphoribosylamino)uracil reductase: A6J81_11150.
(3) 5-Amino-6-(5'-phosphoribosylamino)uracil => 5-Amino-6-(5'-phospho-D-ribitylamino)uracil. 5-Amino-6-(5'-phospho-D-ribitylamino)uracil + NADP+ <=> 5-Amino-6-(5'-phosphoribosylamino)uracil + NADPH + H+ (R03458, EC 1.1.1.193). Catalysed by diaminohydroxyphosphoribosylaminopyrimidine deaminase / 5-amino-6-(5-phosphoribosylamino)uracil reductase: A6J81_11150.
(4) 5-Amino-6-(5'-phospho-D-ribitylamino)uracil => 5-Amino-6-(1-D-ribitylamino)uracil. 5-Amino-6-(5'-phospho-D-ribitylamino)uracil + H2O <=> 5-Amino-6-(1-D-ribitylamino)uracil + Orthophosphate (R07280, EC 3.1.3.104). Catalysed by FMN hydrolase / 5-amino-6-(5-phospho-D-ribitylamino)uracil phosphatase: A6J81_08750; FMN hydrolase / 5-amino-6-(5-phospho-D-ribitylamino)uracil phosphatase: A6J81_16730.
(5) New starting compound: D-Ribulose 5-phosphate => L-3,4-Dihydroxybutan-2-one 4-phosphate. D-Ribulose 5-phosphate <=> L-3,4-Dihydroxybutan-2-one 4-phosphate + Formate (R07281, EC 4.1.99.12). Catalysed by 3,4-dihydroxy 2-butanone 4-phosphate synthase: ribB (A6J81_20770).
(6) 5-Amino-6-(1-D-ribitylamino)uracil + L-3,4-Dihydroxybutan-2-one 4-phosphate => 6,7-Dimethyl-8-(D-ribityl)lumazine. 5-Amino-6-(1-D-ribitylamino)uracil + L-3,4-Dihydroxybutan-2-one 4-phosphate <=> 6,7-Dimethyl-8-(D-ribityl)lumazine + 2 H2O + Orthophosphate (R04457, EC 2.5.1.78). Catalysed by 6,7-dimethyl-8-ribityllumazine synthase: A6J81_11145.
(7) 6,7-Dimethyl-8-(D-ribityl)lumazine => Riboflavin. 2 6,7-Dimethyl-8-(D-ribityl)lumazine <=> Riboflavin + 5-Amino-6-(1-D-ribitylamino)uracil (R00066, EC 2.5.1.9). Catalysed by riboflavin synthase: A6J81_03465.
(8) Riboflavin => FMN. ATP + Riboflavin <=> ADP + FMN (R00549, EC 2.7.1.26). Catalysed by riboflavin kinase / FMN adenylyltransferase: A6J81_13315.
(9) FMN => FAD. ATP + FMN <=> Diphosphate + FAD (R00161, EC 2.7.7.2). Catalysed by riboflavin kinase / FMN adenylyltransferase: A6J81_13315.

[Further reactions]
- FMN => Riboflavin. FMN + H2O <=> Riboflavin + Orthophosphate (R00548, EC 3.1.3.102, 3.1.3.2). Catalysed by acid phosphatase (class B): aphA (A6J81_15325); FMN hydrolase / 5-amino-6-(5-phospho-D-ribitylamino)uracil phosphatase: A6J81_08750; FMN hydrolase / 5-amino-6-(5-phospho-D-ribitylamino)uracil phosphatase: A6J81_16730.
- Riboflavin => Reduced riboflavin. Reduced riboflavin + NADP+ <=> Riboflavin + NADPH + H+ (R05707, EC 1.5.1.41). Catalysed by NAD(P)H-flavin reductase: A6J81_16595.
- FMN => Reduced FMN. Reduced FMN + NAD+ <=> FMN + NADH + H+ (R05705, EC 1.5.1.36, 1.5.1.41). Catalysed by flavin reductase (NADH): hpaC (A6J81_18500); NAD(P)H-flavin reductase: A6J81_16595.
- Dimethylallyl phosphate + Reduced FMN => Prenylated FMNH2. Dimethylallyl phosphate + Reduced FMN <=> Prenylated FMNH2 + Orthophosphate (R11225, EC 2.5.1.129). Catalysed by flavin prenyltransferase: A6J81_22290, A6J81_24665.
- FMN => Reduced FMN. Reduced FMN + NADP+ <=> FMN + NADPH + H+ (R05706, EC 1.5.1.38). Catalysed by FMN reductase: A6J81_08080.
- Riboflavin => Reduced riboflavin. Reduced riboflavin + NAD+ <=> Riboflavin + NADH + H+ (R09750, EC 1.5.1.36, 1.5.1.41). Catalysed by flavin reductase (NADH): hpaC; NAD(P)H-flavin reductase: A6J81_16595.
- FAD => FADH2. FADH2 + NAD+ <=> FAD + NADH + H+ (R09748, EC 1.5.1.36). Catalysed by flavin reductase (NADH): hpaC.
- Dimethylallyl diphosphate => Dimethylallyl phosphate. Dimethylallyl diphosphate + H2O <=> Dimethylallyl phosphate + Orthophosphate (R12896, EC 3.6.1.-). Catalysed by ADP-ribose diphosphatase: A6J81_20830; phosphatase NudJ: A6J81_06525.
- Prenol => Dimethylallyl phosphate. Prenol + ATP <=> Dimethylallyl phosphate + ADP (R12897, EC 2.7.1.-). Catalysed by hydroxyethylthiazole kinase: A6J81_00505.

[Compounds on the reference map, across all species]
FAD; GTP; FMN; D-Ribulose 5-phosphate; Dimethylallyl diphosphate; Riboflavin; Ribitol; Reduced riboflavin; 5-Amino-6-(5'-phosphoribosylamino)uracil; 2,5-Diamino-6-(5-phospho-D-ribosylamino)pyrimidin-4(3H)-one; FADH2; Prenol; Lumichrome; Reduced FMN; Dimethylbenzimidazole; 6,7-Dimethyl-8-(D-ribityl)lumazine; 5-Amino-6-(5'-phospho-D-ribitylamino)uracil; 5-Amino-6-(1-D-ribitylamino)uracil; 7-Hydroxy-6-methyl-8-ribityllumazine; L-3,4-Dihydroxybutan-2-one 4-phosphate; 2-Amino-5-formylamino-6-(5-phospho-D-ribosylamino)pyrimidin-4(3H)-one; 2,5-Diamino-6-(5-phospho-D-ribitylamino)pyrimidin-4(3H)-one; Dimethylallyl phosphate; Prenylated FMNH2

This pathway is Riboflavin metabolism - Citrobacter braakii.
KEGG pathway cbra00740
Class: Metabolism > Metabolism of cofactors and vitamins

[Modules complete in this genome]
- Riboflavin biosynthesis, plants and bacteria, GTP => riboflavin/FMN/FAD (M00125)

[Related pathways]
- Pentose phosphate pathway; Pentose and glucuronate interconversions; Purine metabolism; Porphyrin metabolism; Terpenoid backbone biosynthesis
